Organism: Carica papaya
Source: MapMan bin assignment (PLAZA 5.0)

Genes assigned to this bin (1):
- Cpa.g.sc111.49

MapMan bin: RNA processing > RNA 3'-end processing > mRNA polyadenylation > Cleavage Stimulatory Factor (CstF) complex > component CstF77/Rna14
Identifier: 16.3.1.3.1
Parent bin: RNA processing > RNA 3'-end processing > mRNA polyadenylation > Cleavage Stimulatory Factor (CstF) complex
